Terpenoid backbone biosynthesis in Schaalia meyeri
Subsystem of 52773.3 (emmamglass/Bacterial_Pathogens_GENRE_Database), a genome-scale metabolic model of Schaalia meyeri. It holds 13 reactions and 11 genes.
The model file names no subsystems; reactions are grouped by the subsystem or pathway that their identifiers have in BiGG, VMH, KEGG or MetaCyc, so a group may be only a fragment of its pathway.
Identifiers like amy:ADJ76_03675 are KEGG genes, often of other species, which seem to stand in for this genome's matching genes.

1. (E)-4-hydroxy-3-methylbut-2-en-1-yl-diphosphate:oxidized ferredoxin (rxn32619_c), EC 1.17.7.1
   2-C-methyl-D-erythritol2-4-cyclodiphosphate + 2 H+ + 2 Reducedferredoxin <-> H2O + 1-Hydroxy-2-methyl-2-butenyl 4-diphosphate + 2 Oxidizedferredoxin  (cytosol)
   Genes: amy:ADJ76_03675

2. (E)-4-hydroxy-3-methylbut-2-en-1-yl diphosphate reductase (rxn26481_c), EC 1.17.1.2
   1-Hydroxy-2-methyl-2-butenyl 4-diphosphate + NADH + H+ -> DMAPP + H2O + NAD  (cytosol)
   Genes: mtho:MOTHE_c13140 or amy:ADJ76_01125

3. (2E,6E)-farnesyl diphosphate synthetase (rxn38135_c), EC 2.5.1.1
   Isopentenyldiphosphate + DMAPP -> PPi + H+ + Geranyldiphosphate  (cytosol)
   Genes: amy:ADJ76_03820

4. (2E,6E)-farnesyl diphosphate synthase (rxn38104_c), EC 2.5.1.10
   Geranyldiphosphate + Isopentenyldiphosphate -> PPi + H+ + Farnesyldiphosphate  (cytosol)
   Genes: amy:ADJ76_03820

5. Heppp Synthase (rxn29019_c), EC 2.5.1.30
   Farnesyldiphosphate + 4 Isopentenyldiphosphate -> all-trans-Heptaprenyl diphosphate + 4 PPi + 4 H+  (cytosol)
   Genes: amy:ADJ76_06140

6. Trans,Trans-Farnesyl-Diphosphate:Isopentenyl-Diphosphate Farnesyltranstransferase (rxn38099_c), EC 2.5.1.29
   Isopentenyldiphosphate + Farnesyldiphosphate -> Geranylgeranyl diphosphate + PPi + H+  (cytosol)
   Genes: amy:ADJ76_03820

7. Z-farnesyl diphosphate synthase (rxn14126_c), EC 2.5.1.68
   Isopentenyldiphosphate + Geranyldiphosphate -> (2Z,6E)-Farnesyl diphosphate + PPi + H+  (cytosol)
   Genes: amy:ADJ76_01105

8. (E)-4-hydroxy-3-methylbut-2-en-1-yl diphosphate reductase (rxn19956_c), EC 1.17.1.2
   NADPH + H+ + 1-Hydroxy-2-methyl-2-butenyl 4-diphosphate -> Isopentenyldiphosphate + H2O + NADP  (cytosol)
   Genes: mtho:MOTHE_c13140 or amy:ADJ76_01125

9. Di-Trans,Poly-Cis-Decaprenyl-Diphosphate:Isopentenyl-Diphosphate (rxn32376_c), EC 2.5.1.31
   trans,trans,cis-Geranylgeranyl diphosphate + 7 Isopentenyldiphosphate -> Bactoprenyl diphosphate + 7 PPi + 7 H+  (cytosol)
   Genes: soo:FBF35_03530

10. 2-C-methyl-D-erythritol 2,4-cyclodiphosphate synthase (rxn28646_c), EC 4.6.1.12
   CMP + 2-C-methyl-D-erythritol2-4-cyclodiphosphate -> 2-phospho-4--cytidine5-diphospho-2-C-methyl-D-erythritol  (cytosol)
   Genes: amy:ADJ76_06700

11. Cdp-Me Kinase (rxn27525_c), EC 2.7.1.148
   4--cytidine5-diphospho-2-C-methyl-D-erythritol + ATP <-> ADP + H+ + 2-phospho-4--cytidine5-diphospho-2-C-methyl-D-erythritol  (cytosol)
   Genes: amy:ADJ76_05595

12. CAAX protease (rxn16686_c), EC 3.4.22.-, 3.4.24.84
   S-Farnesyl protein + H2O <-> Peptide + Protein C-terminal S-farnesyl-L-cysteine  (cytosol)
   Genes: cbla:CBLAS_1165

13. 1-Deoxy-D-xylulose-5-phosphate isomeroreductase (rxn19646_c), EC 1.1.1.267
   NADP + 2-C-methyl-D-erythritol4-phosphate <-> NADPH + H+ + 1-deoxy-D-xylulose5-phosphate  (cytosol)
   Genes: amy:ADJ76_03685

Genes: mtho:MOTHE_c13140, amy:ADJ76_01125, soo:FBF35_03530, amy:ADJ76_06140, amy:ADJ76_03675, amy:ADJ76_06700, amy:ADJ76_03820, cbla:CBLAS_1165, amy:ADJ76_05595, amy:ADJ76_01105, amy:ADJ76_03685